Lysine degradation in Rivularia sp. PCC 7116
Subsystem of KBase model GCF_000316665.1, a genome-scale metabolic model of Rivularia sp. PCC 7116. It holds 4 reactions and 2 genes.
The model file names no subsystems; reactions are grouped by the subsystem or pathway that their identifiers have in BiGG, VMH, KEGG or MetaCyc, so a group may be only a fragment of its pathway.

1. N6-(L-1,3-Dicarboxypropyl)-L-lysine:NADP+ oxidoreductase (L-lysine-forming) (rxn00511_c0), EC 1.5.1.8
   H2O + NADP + Saccharopine <-> NADPH + 2-Oxoglutarate + L-Lysine + H+  (cytosol)
   Genes: RIV7116_RS25975

2. L-Lysine 2,3-aminomutase (rxn00321_c0), EC 5.4.3.2
   L-Lysine <-> L-beta-Lysine  (cytosol)
   Genes: RIV7116_RS32225

3. 6-Amino-2-oxohexanoate cyclation (rxn02916_c0)
   2-Oxo-6-aminocaproate -> H2O + H+ + delta1-Piperideine-2-carboxylate  (cytosol)

4. N6-(L-1,3-Dicarboxypropyl)-L-lysine:NAD+ oxidoreductase (rxn01662_c0), EC 1.5.1.9
   H2O + NAD + Saccharopine <-> NADH + L-Glutamate + H+ + 2-Aminoadipate 6-semialdehyde  (cytosol)
   Genes: RIV7116_RS25975